Organism: Thalassospira xiamenensis M-5 DSM 17429, genome GCF_000300235.2 (Alphaproteobacteria); 33 of 33 orthologous groups of one pathway present.

- RplA, Ribosomal protein L1 (COG0081): TH3_RS06000 (WP_007092432.1, 232 aa)
- RplB, Ribosomal protein L2 (COG0090): TH3_RS06065 (WP_007091504.1, 275 aa)
- RplC, Ribosomal protein L3 (COG0087): TH3_RS06050 (WP_007091507.1, 238 aa)
- RplD, Ribosomal protein L4 (COG0088): TH3_RS06055 (WP_007091506.1, 206 aa)
- RplE, Ribosomal protein L5 (COG0094): TH3_RS06110 (WP_007091495.1, 179 aa)
- RplF, Ribosomal protein L6P/L9E (COG0097): TH3_RS06125 (WP_007091492.1, 177 aa)
- RplI, Ribosomal protein L9 (COG0359): TH3_RS12485 (WP_007090357.1, 201 aa)
- RplJ, Ribosomal protein L10 (COG0244): TH3_RS06005 (WP_007092431.1, 172 aa)
- RplK, Ribosomal protein L11 (COG0080): TH3_RS05995 (WP_007092433.1, 142 aa)
- RplL, Ribosomal protein L7/L12 (COG0222): TH3_RS06010 (WP_007092430.1, 125 aa)
- RplM, Ribosomal protein L13 (COG0102): TH3_RS08005 (WP_007091636.1, 155 aa)
- RplN, Ribosomal protein L14 (COG0093): TH3_RS06100 (WP_007091497.1, 122 aa)
- RplO, Ribosomal protein L15 (COG0200): TH3_RS06145 (WP_007091488.1, 161 aa)
- RplP, Ribosomal protein L16/L10AE (COG0197): TH3_RS06085 (WP_007091500.1, 139 aa)
- RplQ, Ribosomal protein L17 (COG0203): TH3_RS06175 (WP_007091482.1, 143 aa)
- RplR, Ribosomal protein L18 (COG0256): TH3_RS06130 (WP_007091491.1, 117 aa)
- RplS, Ribosomal protein L19 (COG0335): TH3_RS01725 (WP_007089127.1, 134 aa)
- RplT, Ribosomal protein L20 (COG0292): TH3_RS19355 (WP_007088700.1, 118 aa)
- RplU, Ribosomal protein L21 (COG0261): TH3_RS17070 (WP_007090142.1, 103 aa)
- RplV, Ribosomal protein L22 (COG0091): TH3_RS06075 (WP_007091502.1, 126 aa)
- RplW, Ribosomal protein L23 (COG0089): TH3_RS06060 (WP_007091505.1, 100 aa)
- RplX, Ribosomal protein L24 (COG0198): TH3_RS06105 (WP_007091496.1, 105 aa)
- RplY, Ribosomal protein L25 (general stress protein Ctc) (COG1825): TH3_RS16790 (WP_007090084.1, 206 aa)
- RpmA, Ribosomal protein L27 (COG0211): TH3_RS17065 (WP_007090141.1, 86 aa)
- RpmB, Ribosomal protein L28 (COG0227): TH3_RS02205 (WP_037990572.1, 97 aa)
- RpmC, Ribosomal protein L29 (COG0255): TH3_RS06090 (WP_007091499.1, 66 aa)
- RpmD, Ribosomal protein L30/L7E (COG1841): TH3_RS06140 (WP_007091489.1, 64 aa)
- RpmE, Ribosomal protein L31 (COG0254): TH3_RS14745 (WP_007092400.1, 75 aa)
- RpmF, Ribosomal protein L32 (COG0333): TH3_RS08430 (WP_007090029.1, 59 aa)
- RpmG, Ribosomal protein L33 (COG0267): TH3_RS08985 (WP_007089918.1, 55 aa)
- RpmH, Ribosomal protein L34 (COG0230): TH3_RS02910 (WP_007091264.1, 44 aa)
- RpmI, Ribosomal protein L35 (COG0291): TH3_RS19360 (WP_007088699.1, 65 aa)
- RpmJ, Ribosomal protein L36 (COG0257): TH3_RS08555 (WP_007090004.1, 41 aa)

Pathway or system: Ribosome 50S subunit.
